L-homocysteine biosynthesis in Acidithiobacillus caldus SM-1

Class: Amino-acid biosynthesis. Proteins placed by automatic annotation (unreviewed entries).

Sub-pathway: L-homocysteine from S-adenosyl-L-homocysteine
Step 1 of 1: adenosylhomocysteinase (EC 3.13.2.1). Genes: ahcY (Atc_0334, F9ZPD9)
  S-adenosyl-L-homocysteine + H2O = L-homocysteine + adenosine [RHEA:21708]
